AGORA2 Oceanobacillus caeni HM6: Tyrosine metabolism
Organism: Oceanobacillus caeni HM6
6 reactions and 10 genes.
Reactions are grouped by the subsystem they have in other AGORA2 strains.

reaction | equation | compartment | EC | gene rule | PMID
3-Hydroxyphenylacetate,NADH:oxygen oxidoreductase (3-hydroxylating) | 3-Hydroxyphenylacetate + H+ + NADH + O2 → (3,4-dihydroxyphenyl)acetate + H2O + NAD+ | cytoplasm | 1.14.13.3 | AFL42_RS02210 | -
3,4-dihydroxyphenylacetate 2,3-dioxygenase | (3,4-dihydroxyphenyl)acetate + O2 → 5-Carboxymethyl-2-hydroxymuconate semialdehyde + H+ | cytoplasm | 1.13.11.15 | AFL42_RS10330 | -
4 carboxy 2 hydroxymuconate 6 semialdehyde dehydrogenase | 5-Carboxymethyl-2-hydroxymuconate semialdehyde + H2O + NAD+ → 5-Carboxymethyl-2-hydroxymuconate + 2 H+ + NADH | cytoplasm | 1.1.1.312 | AFL42_RS10300 or AFL42_RS10335 | -
4-hydroxyphenylacetate,nadh[c]:oxygen oxidoreductase (3-hydroxylating) | 4-hydroxyphenylacetate + H+ + NADH + O2 → (3,4-dihydroxyphenyl)acetate + H2O + NAD+ | cytoplasm | 1.14.13.3 | AFL42_RS02210 | -
2-oxo-hept-3-ene-1,7-dioate hydratase | 2-Oxohept-3-ene-1,7-dioate + H2O → 2,4-Dihydroxyhept-2-enedioate | cytoplasm | 4.2.1.- | AFL42_RS08335 | -
Tyrosine Transaminase | 2-Oxoglutarate + L-tyrosine ⇌ 3-(4-hydroxyphenyl)pyruvate + L-glutamate | cytoplasm | 2.6.1.1, 2.6.1.5, 2.6.1.57, 2.6.1.9 | AFL42_RS01270 or AFL42_RS13550 or AFL42_RS07485 or AFL42_RS09405 or (AFL42_RS09260 and unknown gene) | -